# Fatty Acid Oxidation (SMP0373386)

Organism: Alloprevotella tannerae ATCC 51259
Category: Metabolite Pathway / Metabolic
Propagated by homology from SMP0000781

## Summary
Fatty acid oxidation is also known as beta-oxidation. The fatty acid oxidation pathway converts fatty acids into acetyl-CoA under both anaerobic and aerobic conditions. Enzymes in this pathway can process short and long chain fatty acids, both starting the conversion of acyl-CoA to enoyl-CoA. The pathway continues in a cycle, each turn removing two carbon atoms from the input acyl-CoA to produce acetyl-CoA and NADH. Fatty acids are an important source of energy because they can be reduced due to their anhydrous properties. In addition, fatty acid oxidation yields more energy when compared to carbohydrates.

## Proteins
3-oxoacyl-[acyl-carrier-protein] synthase 2; Methyltransferase

## Genes in the diagram
dacB, fabF, sppA, menG

## Compounds and other labels in the diagram
(3S)-3-hydroxyacyl-CoA ; a 2,3,4- saturated fatty acid; a 2,3,4-saturated fatty acyl CoA ; a 3-oxoacyl-CoA ; Acetyl-CoA; Adenosine monophosphate; Adenosine triphosphate; an oxidized electron-transfer flavoprotein ; a trans-2-enoyl-CoA ; Coenzyme A; D-Alanyl-D-alanine; Hydrogen Ion; NAD; NADH; Peptide; Pyrophosphate; Reduced electron-transfer flavoprotein; Water